Pathway: Nucleotide excision repair - Mycosarcoma maydis
KEGG pathway uma03420
Organism: Mycosarcoma maydis (Eukaryotes > Fungi > Basidiomycetes > Ustilaginomycetes)
Projected from a reference pathway through KEGG orthologs, so not all of it need apply to this organism.
Only part of this genome's gene assignments is listed here.
Class: Genetic Information Processing > Replication and repair

[Genes]
* UMAG_04902: putative cyclin-dependent ser/thr protein kinase [K02202; EC 2.7.11.22, 2.7.11.23]
* UMAG_01008: putative DNA polymerase epsilon, calytic subunit A [K02324; EC 2.7.7.7]
* UMAG_02760: hypothetical protein [K02325; EC 2.7.7.7]
* UMAG_01458: putative DNA-directed DNA polymerase delta POL3 [K02327; EC 2.7.7.7]
* UMAG_04976: hypothetical protein [K02328]
* UMAG_03863: putative DNA-directed RNA polymerase II core subunit RPO21 [K03006; EC 2.7.7.6]
* UMAG_02324: hypothetical protein [K03008]
* UMAG_10429: putative DNA-directed RNA polymerase II core subunit RPB2 [K03010; EC 2.7.7.6]
* UMAG_10551: putative TFIIH subunit (transcription initiation factor), factor B [K03142]
* UMAG_03766: hypothetical protein [K03504]
* UMAG_00527: hypothetical protein [K03505]
* UMAG_01691: hypothetical protein [K03657; EC 5.6.2.4]
* UMAG_10917: putative RING-box protein 1 [K03868; EC 2.3.2.32]
* UMAG_05403: putative proliferating cell nuclear antigen [K04802]
* UMAG_05156: putative Replication factor-A protein 1 [K07466]
* UMAG_05563: hypothetical protein [K10609]
* UMAG_02579: hypothetical protein [K10739]
* UMAG_04165: hypothetical protein [K10740]
* UMAG_11196: putative DNA ligase I [K10747; EC 6.5.1.1, 6.5.1.6, 6.5.1.7]
* UMAG_03434: hypothetical protein [K10754]
* UMAG_00216: putative DNA replication factor C subunit protein [K10755]
* UMAG_00729: putative replication factor C subunit 4 [K10755]
* UMAG_00920: putative DNA replication factor C subunit protein [K10756]
* UMAG_04623: putative replication factor C subunit 3 [K10756]
* UMAG_11163: hypothetical protein [K10838]
* UMAG_00669: hypothetical protein [K10842]
* UMAG_04069: putative TFIIH/NER complex ATPase/helicase subunit SSL2 [K10843; EC 5.6.2.4]
* UMAG_04151: putative TFIIH/NER complex ATP-dependent 5'-3' DNA helicase subunit RAD3 [K10844; EC 5.6.2.3]
* UMAG_10396: hypothetical protein [K10848; EC 3.1.-.-]
